A KEGG organism pathway
Organism: Capra hircus (goat) (Eukaryotes > Animals > Mammals > Artiodactyla)
The steps and any description are KEGG's general ones. This genome's genes are matched to them by orthology.

[Reactions]
  cis-4-Hydroxy-D-proline => 1-Pyrroline-4-hydroxy-2-carboxylate. cis-4-Hydroxy-D-proline + Oxygen <=> 1-Pyrroline-4-hydroxy-2-carboxylate + Hydrogen peroxide (R04221, EC 1.4.3.3). Catalysed by D-amino-acid oxidase: DAO (102179224).
  D-Ornithine => 5-Amino-2-oxopentanoic acid. D-Ornithine + H2O + Oxygen <=> 5-Amino-2-oxopentanoic acid + Ammonia + Hydrogen peroxide (R02457, EC 1.4.3.3). Catalysed by D-amino-acid oxidase: DAO.
  D-Arginine => 5-Guanidino-2-oxopentanoate. D-Arginine + H2O + Oxygen <=> 5-Guanidino-2-oxopentanoate + Ammonia + Hydrogen peroxide (R02923, EC 1.4.3.3). Catalysed by D-amino-acid oxidase: DAO.
  D-Aspartate => Oxaloacetate. D-Aspartate + H2O + Oxygen <=> Oxaloacetate + Ammonia + Hydrogen peroxide (R00359, EC 1.4.3.1). Catalysed by D-aspartate oxidase: DDO (102182791).
  D-Glutamine => D-Glutamate. D-Glutamine + H2O <=> D-Glutamate + Ammonia (R01579, EC 3.5.1.2). Catalysed by glutaminase: GLS2 (102188116), GLS (102188907).
  L-Serine <=> D-Serine (R00589, EC 5.1.1.18). Catalysed by serine racemase: SRR (102180962).
  D-Proline => 1-Pyrroline-2-carboxylate. D-Proline + Oxygen <=> 1-Pyrroline-2-carboxylate + Hydrogen peroxide (R02894, EC 1.4.3.3). Catalysed by D-amino-acid oxidase: DAO.

Name of this pathway: D-Amino acid metabolism - Capra hircus (goat)
KEGG pathway chx00470
Class: Metabolism > Metabolism of other amino acids
